EMBL GEMs Mycoplasma suis str Illinois: Pyruvate metabolism
Organism: Mycoplasma suis str Illinois
5 reactions.
The model file names no subsystems; reactions are grouped by the subsystem or pathway that their identifiers have in BiGG, VMH, KEGG or MetaCyc, so a group may be only a fragment of its pathway.

1. Acetyl-CoA synthetase (ACS), EC 6.2.1.1
   Acetate + ATP + Coenzyme A → Acetyl-CoA + AMP + Diphosphate  (cytosol)

2. Phosphotransacetylase (PTAr), EC 2.3.1.8
   Acetyl-CoA + Phosphate ⇌ Acetyl phosphate + Coenzyme A  (cytosol)

3. Aldose reductase (acetol) (ALR3)
   Acetol + H+ + Nicotinamide adenine dinucleotide phosphate - reduced → (S)-Propane-1,2-diol + Nicotinamide adenine dinucleotide phosphate  (cytosol)

4. Pyruvate formate lyase (PFL), EC 2.3.1.54
   Coenzyme A + Pyruvate → Acetyl-CoA + Formate  (cytosol)

5. Pyruvate Oxidase (2) (POX2)
   H+ + H2O + 1.5 O2 + Phosphate + Pyruvate → Acetyl phosphate + CO2 + 2 Hydrogen peroxide  (cytosol)